Molecules associated with elastic fibres

Organism: Rattus norvegicus
Source: Reactome R-RNO-2129379

Inferred computationally, by protein orthology, from the curated human pathway; names of forms and residue numbers follow that pathway's proteins.

Parent pathway: Elastic fibre formation

PMID: 1689758, 18228265, 21900405, 12082143, 12429738, 7534784, 11805834, 8458869, 11723132, 10419484, 18547105, 10821830, 8557636, 12124775

Steps, following the curated links (steps without a link are placed after those that make their inputs):

Reaction 1: LTBP1, LTBP3 bind TGF-Beta
Equation: 3 LTBP1, LTBP3 + TGFB:LAP -> LTBP1,LTBP3:TGFB:LAP
Compartment: extracellular region
Where:
  LTBP1, LTBP3 = any of LTBP1, LTBP3
  TGFB:LAP = any of TGFB1:LAP1, TGFB2:LAP2, TGFB3:LAP3
  TGFB1:LAP1 = complex of 2 TGFB1(30-278), Dimeric TGFB1
  Dimeric TGFB1 = complex of 2 TGFB1
  TGFB2:LAP2 = complex of 2 TGFB2, 2 TGFB2(21-302)
  TGFB3:LAP3 = complex of 2 TGFB3(24-300), 2 TGFB3
  LTBP1,LTBP3:TGFB:LAP = any of LTBP1,LTBP3:TGFB1:LAP1, LTBP1,LTBP3:TGFB2:LAP2, LTBP1,LTBP3:TGFB3:LAP3
  LTBP1,LTBP3:TGFB1:LAP1 = complex of LTBP1, LTBP3, TGFB1:LAP1
  LTBP1,LTBP3:TGFB2:LAP2 = complex of LTBP1, LTBP3, TGFB2:LAP2
  LTBP1,LTBP3:TGFB3:LAP3 = complex of LTBP1, LTBP3, TGFB3:LAP3
PMID: 15307633, 19349279, 10930463, 19513754, 21900405, 12429738, 8756760, 10646116, 18585707, 21175431
Followed by: step 2

Reaction 2: Latent TGF-beta-1 binds integrins
Equation: LTBP1:TGFB1:LAP1 [extracellular region] + LAP1 binding-integrins [plasma membrane] -> LTBP1:TGFB1:LAP1:LAP1-binding integrins [plasma membrane]
Where:
  LTBP1:TGFB1:LAP1 = complex of LTBP1, TGFB1:LAP1
  LAP1 binding-integrins = any of Integrin alphaVbeta1, Integrin alphaVbeta3, Integrin alphaVbeta5, Integrin alphaVbeta6, Integrin alphaVbeta8, Integrin alpha8beta1
  Integrin alphaVbeta1 = complex of ITGB1, ITGAV(31-1048)
  Integrin alphaVbeta3 = complex of ITGB3, ITGAV(31-1048)
  Integrin alphaVbeta5 = complex of A0A8I6AQL1, ITGAV(31-1048)
  Integrin alphaVbeta6 = complex of ITGB6, ITGAV(31-1048)
  Integrin alphaVbeta8 = complex of ITGB8, ITGAV(31-1048)
  Integrin alpha8beta1 = complex of ITGB1, ITGA8(39-1063)
  LTBP1:TGFB1:LAP1:LAP1-binding integrins = complex of LTBP1, LAP1 binding-integrins, TGFB1:LAP1
PMID: 11970960, 9725916, 12358597, 16877343, 12415008, 10025398

Reaction 3: FBLN1, FBLN2 bind fibronectin
Equation: Fibronectin matrix + FBLN2 -> FBLN1, FBLN2:Fibronectin matrix
Compartment: extracellular region
Where:
  FBLN1, FBLN2:Fibronectin matrix = complex of Fibronectin matrix, FBLN2
PMID: 11792823, 1400330, 7500359, 9278415

Reaction 4: Fibrillins bind BMPs
Equation: BMP2,4,7,10,GF5 + Fibrillin-1 -> Fibrillins:BMP2,4,7,10,GF5
Compartment: extracellular region
Where:
  BMP2,4,7,10,GF5 = any of BMP2(24-396), BMP4(20-408), BMP7(30-292), BMP10(22-424), GDF5(28-501)
  Fibrillins:BMP2,4,7,10,GF5 = complex of BMP2,4,7,10,GF5, Fibrillin-1
PMID: 18339631, 21135108

Reaction 5: Latent TGF-beta-3 binds integrins
Equation: LAP3-binding integrins [plasma membrane] + TGFB3:LAP3 [extracellular region] -> TGF-beta-3:LAP3:LAP3-binding integrins [plasma membrane]
Where:
  LAP3-binding integrins = any of Integrin alphaVbeta1, Integrin alphaVbeta3, Integrin alphaVbeta5, Integrin alphaVbeta6, Integrin alphaVbeta8
  TGF-beta-3:LAP3:LAP3-binding integrins = complex of LAP3-binding integrins, TGFB3:LAP3
PMID: 12358597, 21646718

Reaction 6: LTBP4 binds TGF-Beta-1
Equation: LTBP4 + TGFB1:LAP1 -> LTBP4:TGFB1:LAP1
Compartment: extracellular region
Where:
  LTBP4:TGFB1:LAP1 = complex of LTBP4, TGFB1:LAP1
PMID: 15307633, 19349279, 19513754, 10930463, 21900405, 12429738, 8756760, 10646116, 18585707

Reaction 7: Fibrillin-1 binds latent TGF-beta
Equation: LTBPs + Fibrillin-1 -> LTBPs:Fibrillin-1
Compartment: extracellular region
Where:
  LTBPs = any of LTBP1, LTBP4, LTBP2, LTBP3
  LTBPs:Fibrillin-1 = complex of LTBPs, Fibrillin-1
PMID: 15307633, 19349279, 19513754, 12429738, 10646116, 8756760, 18585707

Reaction 8: Fibulin binds elastic fibres
Equation: Fibulins + Elastic fibre -> Elastic fibre:Fibulins
Compartment: extracellular region
Where:
  Fibulins = any of FBLN2, FBLN5, EFEMP2
  Elastic fibre = complex of Elastin, Fibrilins:MFAP2,MFAP5
  Fibrilins:MFAP2,MFAP5 = complex of MFAP2, MFAP5, Fibrillin-1
  MFAP2, MFAP5 = any of MFAP2, MFAP5
  Elastic fibre:Fibulins = complex of Fibulins, Elastic fibre
PMID: 17255108, 8702639, 17699513, 20236620, 7534784, 17324935, 10544250, 21966563

Reaction 9: Elastic fibres bind associated proteins
Equation: Elastic fibre:Fibulins:Emilins + Elastic fibre-asociated proteins -> Elastic fibre with associated proteins
Compartment: extracellular region
Where:
  Elastic fibre:Fibulins:Emilins = complex of Emilins, Elastic fibre:Fibulins
  Emilins = any of Emilin-1 polymer, Emilin-2 polymer, Emilin-3 polymer
  Elastic fibre-asociated proteins = any of VTN, MFAP4
  Elastic fibre with associated proteins = complex of Elastic fibre:Fibulins:Emilins, Elastic fibre-asociated proteins
PMID: 1689758, 7782085, 8663084, 10424889, 2469736, 2420006, 7685013, 7542669, 2412224, 1374398, 1708799, 8557636

Genes (26): A0A8I6AQL1, Bmp10, Bmp2, Bmp4, Bmp7, Efemp2, Fbln2, Fbln5, Gdf5, Itga8, Itgav, Itgb1, Itgb3, Itgb6, Itgb8, Ltbp1, Ltbp2, Ltbp3, Ltbp4, Mfap2, Mfap4, Mfap5, Tgfb1, Tgfb2, Tgfb3, Vtn